# Thhalv10013863m.g targets

Organism: Eutrema salsugineum
Source: PlantRegMap
Method: promoter scan with the factor's binding motif, no further support

Genes with the motif in their promoter (390):
Thhalv10000046m.g Thhalv10000204m.g Thhalv10000290m.g Thhalv10000374m.g Thhalv10000384m.g Thhalv10000431m.g Thhalv10000433m.g Thhalv10000443m.g Thhalv10000507m.g Thhalv10000510m.g Thhalv10000515m.g Thhalv10000517m.g Thhalv10000525m.g Thhalv10000547m.g Thhalv10000567m.g Thhalv10000570m.g Thhalv10000578m.g Thhalv10000581m.g Thhalv10000589m.g Thhalv10000667m.g Thhalv10000706m.g Thhalv10000847m.g Thhalv10001065m.g Thhalv10001101m.g Thhalv10001139m.g
Thhalv10001173m.g Thhalv10001186m.g Thhalv10001200m.g Thhalv10001208m.g Thhalv10001210m.g Thhalv10001221m.g Thhalv10001235m.g Thhalv10001266m.g Thhalv10001505m.g Thhalv10001635m.g Thhalv10001690m.g Thhalv10001823m.g Thhalv10001933m.g Thhalv10002124m.g Thhalv10002144m.g Thhalv10002245m.g Thhalv10002275m.g Thhalv10002321m.g Thhalv10002391m.g Thhalv10002443m.g Thhalv10002699m.g Thhalv10002794m.g Thhalv10002819m.g Thhalv10002858m.g Thhalv10002946m.g
Thhalv10002979m.g Thhalv10003075m.g Thhalv10003202m.g Thhalv10003372m.g Thhalv10003478m.g Thhalv10003487m.g Thhalv10003537m.g Thhalv10003587m.g Thhalv10003742m.g Thhalv10003746m.g Thhalv10003781m.g Thhalv10003936m.g Thhalv10003946m.g Thhalv10003948m.g Thhalv10004040m.g Thhalv10004223m.g Thhalv10004227m.g Thhalv10004243m.g Thhalv10004274m.g Thhalv10004284m.g Thhalv10004293m.g Thhalv10004546m.g Thhalv10004585m.g Thhalv10004619m.g Thhalv10005147m.g
Thhalv10005339m.g Thhalv10005354m.g Thhalv10005467m.g Thhalv10005510m.g Thhalv10005575m.g Thhalv10005657m.g Thhalv10005659m.g Thhalv10005706m.g Thhalv10005711m.g Thhalv10005732m.g Thhalv10005894m.g Thhalv10006292m.g Thhalv10006349m.g Thhalv10006436m.g Thhalv10006451m.g Thhalv10006462m.g Thhalv10006488m.g Thhalv10006750m.g Thhalv10006751m.g Thhalv10006766m.g Thhalv10006827m.g Thhalv10006882m.g Thhalv10007103m.g Thhalv10007221m.g Thhalv10007256m.g
Thhalv10007265m.g Thhalv10007398m.g Thhalv10007502m.g Thhalv10007881m.g Thhalv10007918m.g Thhalv10007945m.g Thhalv10007957m.g Thhalv10007964m.g Thhalv10008030m.g Thhalv10008268m.g Thhalv10008362m.g Thhalv10008486m.g Thhalv10008490m.g Thhalv10008516m.g Thhalv10008563m.g Thhalv10008610m.g Thhalv10008707m.g Thhalv10008887m.g Thhalv10009211m.g Thhalv10009235m.g Thhalv10009303m.g Thhalv10009316m.g Thhalv10009320m.g Thhalv10009346m.g Thhalv10009363m.g
Thhalv10009382m.g Thhalv10009409m.g Thhalv10009416m.g Thhalv10009425m.g Thhalv10009481m.g Thhalv10009578m.g Thhalv10009589m.g Thhalv10009704m.g Thhalv10009707m.g Thhalv10009829m.g Thhalv10009838m.g Thhalv10009848m.g Thhalv10009927m.g Thhalv10009929m.g Thhalv10009959m.g Thhalv10010008m.g Thhalv10010069m.g Thhalv10010092m.g Thhalv10010097m.g Thhalv10010110m.g Thhalv10010362m.g Thhalv10010820m.g Thhalv10010911m.g Thhalv10010934m.g Thhalv10010968m.g
Thhalv10010984m.g Thhalv10011058m.g Thhalv10011070m.g Thhalv10011123m.g Thhalv10011126m.g Thhalv10011246m.g Thhalv10011452m.g Thhalv10011517m.g Thhalv10011590m.g Thhalv10011706m.g Thhalv10011914m.g Thhalv10011969m.g Thhalv10011984m.g Thhalv10011988m.g Thhalv10012031m.g Thhalv10012047m.g Thhalv10012161m.g Thhalv10012218m.g Thhalv10012264m.g Thhalv10012272m.g Thhalv10012279m.g Thhalv10012282m.g Thhalv10012287m.g Thhalv10012352m.g Thhalv10012356m.g
Thhalv10012359m.g Thhalv10012364m.g Thhalv10012376m.g Thhalv10012377m.g Thhalv10012387m.g Thhalv10012720m.g Thhalv10012955m.g Thhalv10013029m.g Thhalv10013091m.g Thhalv10013255m.g Thhalv10013288m.g Thhalv10013372m.g Thhalv10013397m.g Thhalv10013688m.g Thhalv10013898m.g Thhalv10013988m.g Thhalv10014007m.g Thhalv10014205m.g Thhalv10014448m.g Thhalv10014539m.g Thhalv10015256m.g Thhalv10015289m.g Thhalv10015433m.g Thhalv10015461m.g Thhalv10015513m.g
Thhalv10015544m.g Thhalv10015623m.g Thhalv10015702m.g Thhalv10015729m.g Thhalv10015819m.g Thhalv10015868m.g Thhalv10015900m.g Thhalv10015940m.g Thhalv10016031m.g Thhalv10016032m.g Thhalv10016037m.g Thhalv10016159m.g Thhalv10016224m.g Thhalv10016376m.g Thhalv10016398m.g Thhalv10016567m.g Thhalv10016795m.g Thhalv10016987m.g Thhalv10017081m.g Thhalv10017201m.g Thhalv10017219m.g Thhalv10017282m.g Thhalv10017523m.g Thhalv10017577m.g Thhalv10017618m.g
Thhalv10017657m.g Thhalv10017689m.g Thhalv10017706m.g Thhalv10017719m.g Thhalv10017725m.g Thhalv10017737m.g Thhalv10017764m.g Thhalv10017783m.g Thhalv10017806m.g Thhalv10017813m.g Thhalv10017876m.g Thhalv10018500m.g Thhalv10018520m.g Thhalv10018532m.g Thhalv10018738m.g Thhalv10018825m.g Thhalv10018915m.g Thhalv10019009m.g Thhalv10019010m.g Thhalv10019128m.g Thhalv10019255m.g Thhalv10019426m.g Thhalv10019436m.g Thhalv10019507m.g Thhalv10019559m.g
Thhalv10019638m.g Thhalv10019670m.g Thhalv10019797m.g Thhalv10019836m.g Thhalv10019867m.g Thhalv10020111m.g Thhalv10020146m.g Thhalv10020198m.g Thhalv10020325m.g Thhalv10020447m.g Thhalv10020500m.g Thhalv10020517m.g Thhalv10020649m.g Thhalv10020660m.g Thhalv10021099m.g Thhalv10021143m.g Thhalv10021203m.g Thhalv10021265m.g Thhalv10021293m.g Thhalv10021535m.g Thhalv10021581m.g Thhalv10021678m.g Thhalv10021760m.g Thhalv10021761m.g Thhalv10021769m.g
Thhalv10021828m.g Thhalv10021889m.g Thhalv10022010m.g Thhalv10022029m.g Thhalv10022173m.g Thhalv10022232m.g Thhalv10022237m.g Thhalv10022242m.g Thhalv10022297m.g Thhalv10022328m.g Thhalv10022479m.g Thhalv10022572m.g Thhalv10022615m.g Thhalv10022656m.g Thhalv10022734m.g Thhalv10022749m.g Thhalv10022773m.g Thhalv10022789m.g Thhalv10022915m.g Thhalv10022949m.g Thhalv10022984m.g Thhalv10023017m.g Thhalv10023035m.g Thhalv10023049m.g Thhalv10023093m.g
Thhalv10023104m.g Thhalv10023162m.g Thhalv10023414m.g Thhalv10023422m.g Thhalv10023452m.g Thhalv10023782m.g Thhalv10023794m.g Thhalv10023890m.g Thhalv10023897m.g Thhalv10024012m.g Thhalv10024025m.g Thhalv10024058m.g Thhalv10024078m.g Thhalv10024082m.g Thhalv10024100m.g Thhalv10024183m.g Thhalv10024259m.g Thhalv10024508m.g Thhalv10024536m.g Thhalv10024562m.g Thhalv10024631m.g Thhalv10024643m.g Thhalv10024837m.g Thhalv10025358m.g Thhalv10025392m.g
Thhalv10025678m.g Thhalv10026232m.g Thhalv10026343m.g Thhalv10026403m.g Thhalv10026455m.g Thhalv10026727m.g Thhalv10026854m.g Thhalv10026918m.g Thhalv10026930m.g Thhalv10026977m.g Thhalv10026981m.g Thhalv10026989m.g Thhalv10027047m.g Thhalv10027064m.g Thhalv10027068m.g Thhalv10027096m.g Thhalv10027121m.g Thhalv10027158m.g Thhalv10027192m.g Thhalv10027243m.g Thhalv10027261m.g Thhalv10027310m.g Thhalv10027408m.g Thhalv10027413m.g Thhalv10027445m.g
Thhalv10027486m.g Thhalv10027523m.g Thhalv10027557m.g Thhalv10027572m.g Thhalv10027598m.g Thhalv10027634m.g Thhalv10027670m.g Thhalv10027696m.g Thhalv10027915m.g Thhalv10028023m.g Thhalv10028027m.g Thhalv10028038m.g Thhalv10028065m.g Thhalv10028085m.g Thhalv10028087m.g Thhalv10028203m.g Thhalv10028212m.g Thhalv10028218m.g Thhalv10028317m.g Thhalv10028327m.g Thhalv10028331m.g Thhalv10028421m.g Thhalv10028506m.g Thhalv10028721m.g Thhalv10028726m.g
Thhalv10028928m.g Thhalv10029019m.g Thhalv10029181m.g Thhalv10029205m.g Thhalv10029229m.g Thhalv10029240m.g Thhalv10029252m.g Thhalv10029280m.g Thhalv10029284m.g Thhalv10029292m.g Thhalv10029305m.g Thhalv10029336m.g Thhalv10029479m.g Thhalv10029482m.g Thhalv10029484m.g
